Organism: Triticum turgidum
Source: MapMan bin assignment (PLAZA 5.0)

Factor (3):
TRITD3Bv1G262930, TRITD3Av1G269060, TRITD2Av1G028070

Factor (1):
TRITD1Av1G230040

Factor (5):
TRITD2Av1G063620 TRITD2Bv1G078920 TRITD2Bv1G266220 TRITD3Av1G023460 TRITD3Bv1G027490

MapMan bin: Chromatin organisation > nucleosome remodeling > other chromatin remodeling activities > SSO1653-like group
Identifier: 12.4.8.2
Parent bin: Chromatin organisation > nucleosome remodeling > other chromatin remodeling activities
Child terms with annotated genes: Chromatin organisation > nucleosome remodeling > other chromatin remodeling activities > SSO1653-like group > chromatin remodeling factor (SHPRH) (3); Chromatin organisation > nucleosome remodeling > other chromatin remodeling activities > SSO1653-like group > chromatin remodeling factor (Mot1) (1); Chromatin organisation > nucleosome remodeling > other chromatin remodeling activities > SSO1653-like group > chromatin remodeling factor (ERCC6) (5)
